Serotonin biosynthesis in Certhia familiaris

Class: Aromatic compound metabolism. Proteins placed by automatic annotation (unreviewed entries).

Sub-pathway: serotonin from L-tryptophan
Step 1 of 2: tryptophan 5-monooxygenase (EC 1.14.16.4). Genes: Tph2 (CERFAM_R09769, A0A851RQW7), Tph1 (CERFAM_R09963, A0A851RX55)
  (6R)-L-erythro-5,6,7,8-tetrahydrobiopterin + L-tryptophan + O2 = 5-hydroxy-L-tryptophan + (4aS,6R)-4a-hydroxy-L-erythro-5,6,7,8-tetrahydrobiopterin [RHEA:16709]
